LPS lipid A biosynthesis in Deinococcus maricopensis DSM 21211

Class: Bacterial outer membrane biogenesis. Proteins placed by automatic annotation (unreviewed entries).

Member: glucosamine-1-phosphate N-acetyltransferase (EC 2.3.1.157); UDP-N-acetylglucosamine diphosphorylase (EC 2.7.7.23). Genes: glmU (Deima_1188, E8U701)
  alpha-D-glucosamine 1-phosphate + acetyl-CoA = N-acetyl-alpha-D-glucosamine 1-phosphate + CoA + H(+) [RHEA:13725]
  N-acetyl-alpha-D-glucosamine 1-phosphate + UTP + H(+) = UDP-N-acetyl-alpha-D-glucosamine + diphosphate [RHEA:13509]
